Organism: Solanum tuberosum
Source: MapMan bin assignment (Mercator4 v7, UniTato)

SKI cytoplasmic regulation (8):
Soltu.DM.02G033260 Soltu.DM.03G033720 Soltu.DM.07G020300 Soltu.DM.06G003370 Soltu.DM.12G012070 Soltu.DM.04G038240 Soltu.DM.12G025980 Soltu.DM.07G012200

EXO9 core (11):
Soltu.DM.01G034590 Soltu.DM.04G019720 Soltu.DM.05G019130 Soltu.DM.06G003610 Soltu.DM.06G026590 Soltu.DM.06G030760 Soltu.DM.08G000420 Soltu.DM.08G015100 Soltu.DM.09G022460 Soltu.DM.10G022370 Soltu.DM.10G027210

NEXT nucleoplasmic activation (4):
Soltu.DM.03G006390, Soltu.DM.05G019170, Soltu.DM.11G014750, Soltu.DM.12G020210

PAXT nucleoplasmic activation (4):
Soltu.DM.02G033250, Soltu.DM.04G007360, Soltu.DM.04G024460, Soltu.DM.12G016670

TRAMP nucleolar regulation (2):
Soltu.DM.01G042070, Soltu.DM.10G002330

Exoribonuclease activities (4):
Soltu.DM.02G022420, Soltu.DM.07G004570, Soltu.DM.07G017740, Soltu.DM.10G007690

Regulatory protein *(MPP6) (1):
Soltu.DM.06G004040

MapMan bin: RNA homeostasis > mRNA degradation > Exosome RNA surveillance complex
Identifier: 16.1.4
Parent bin: RNA homeostasis > mRNA degradation
Child terms with annotated genes: RNA homeostasis > mRNA degradation > Exosome RNA surveillance complex > SKI cytoplasmic regulation complex (8); RNA homeostasis > mRNA degradation > Exosome RNA surveillance complex > EXO9 core complex (11); RNA homeostasis > mRNA degradation > Exosome RNA surveillance complex > NEXT nucleoplasmic activation complex (4); RNA homeostasis > mRNA degradation > Exosome RNA surveillance complex > PAXT nucleoplasmic activation complex (4); RNA homeostasis > mRNA degradation > Exosome RNA surveillance complex > TRAMP nucleolar regulation complex (2); RNA homeostasis > mRNA degradation > Exosome RNA surveillance complex > exoribonuclease activities (4); RNA homeostasis > mRNA degradation > Exosome RNA surveillance complex > regulatory protein *(MPP6) (1)
